Organism: Ostreococcus lucimarinus
Source: MapMan bin assignment (Mercator4 X4, Ensembl Plants 39)

Genes assigned to this bin (1):
- OSTLU_35145 (predicted protein)

MapMan bin: Nucleotide metabolism > purines > salvage pathway > hypoxanthine/guanine phosphoribosyltransferase
Identifier: 6.1.4.2
Parent bin: Nucleotide metabolism > purines > salvage pathway
